Corynebacterium-Pseudopelargi (paromita98/RECONSTRUCTION-OF-GENOME-SCALE-METABOLIC-MODEL): myo-inositol degradation I
Organism: Corynebacterium pseudopelargi
3 reactions.

1. 3-Oxopropanoate:NAD+ oxidoreductase (decarboxylating, CoA-acetylating) (rxn00501_c0), EC 1.2.1.18
   NAD + CoA + 3-Oxopropanoate -> CO2 + NADH + Acetyl-CoA  (cytosol)

2. 3-Oxopropanoate:NADP+ oxidoreductase (decarboxylating, CoA-acetylating) (rxn00502_c0), EC 1.2.1.18
   NADP + CoA + 3-Oxopropanoate -> CO2 + NADPH + Acetyl-CoA  (cytosol)

3. 3-oxopropanoate:NADP+ oxidoreductase (CoA-malonylating) (rxn00532_c0), EC 1.2.1.18
   NADP + CoA + 3-Oxopropanoate <-> H+ + NADPH + Malonyl-CoA  (cytosol)